# Thiamine metabolism - Sediminispirochaeta smaragdinae
KEGG pathway ssm00730
Organism: Sediminispirochaeta smaragdinae (Prokaryotes > Bacteria > Spirochaetota > Sediminispirochaeta)
Genes are placed on KEGG's reference pathway by orthology. The organism may not use every step.
Class: Metabolism > Metabolism of cofactors and vitamins

Thiamine salvage pathway, HMP/HET => TMP (module M00899, complete in this genome):
1) 5-(2-Hydroxyethyl)-4-methylthiazole => 4-Methyl-5-(2-phosphooxyethyl)thiazole. ATP + 5-(2-Hydroxyethyl)-4-methylthiazole <=> ADP + 4-Methyl-5-(2-phosphooxyethyl)thiazole (R04448, EC 2.7.1.50). Catalysed by hydroxyethylthiazole kinase: Spirs_0760.
2) New starting compound: 4-Amino-5-hydroxymethyl-2-methylpyrimidine => 4-Amino-2-methyl-5-(phosphooxymethyl)pyrimidine. ATP + 4-Amino-5-hydroxymethyl-2-methylpyrimidine <=> ADP + 4-Amino-2-methyl-5-(phosphooxymethyl)pyrimidine (R03471, EC 2.7.1.49). Catalysed by hydroxymethylpyrimidine/phosphomethylpyrimidine kinase: Spirs_0762.
3) 4-Amino-2-methyl-5-(phosphooxymethyl)pyrimidine => 4-Amino-5-hydroxymethyl-2-methylpyrimidine diphosphate. ATP + 4-Amino-2-methyl-5-(phosphooxymethyl)pyrimidine <=> ADP + 4-Amino-5-hydroxymethyl-2-methylpyrimidine diphosphate (R04509, EC 2.7.4.7). Catalysed by hydroxymethylpyrimidine/phosphomethylpyrimidine kinase: Spirs_0762.
4) 4-Amino-5-hydroxymethyl-2-methylpyrimidine diphosphate + 4-Methyl-5-(2-phosphooxyethyl)thiazole => Thiamin monophosphate. 4-Amino-5-hydroxymethyl-2-methylpyrimidine diphosphate + 4-Methyl-5-(2-phosphooxyethyl)thiazole <=> Diphosphate + Thiamin monophosphate (R03223, EC 2.5.1.3). Catalysed by thiamine-phosphate pyrophosphorylase: Spirs_0759.

Further reactions:
Adenylyl-[sulfur-carrier protein] => Thiocarboxy-[sulfur-carrier protein]. [Enzyme]-S-sulfanylcysteine + Adenylyl-[sulfur-carrier protein] + Reduced acceptor <=> AMP + Thiocarboxy-[sulfur-carrier protein] + [Enzyme]-cysteine + Acceptor (R07461, EC 2.8.1.4). Catalysed by tRNA uracil 4-sulfurtransferase: Spirs_1899.
L-Tyrosine => Iminoglycine. L-Tyrosine + S-Adenosyl-L-methionine + Reduced acceptor <=> Iminoglycine + 4-Cresol + 5'-Deoxyadenosine + L-Methionine + Acceptor (R10246, EC 4.1.99.19). Catalysed by 2-iminoacetate synthase: Spirs_3414.
4-Amino-5-hydroxymethyl-2-methylpyrimidine diphosphate + 2-(2-Carboxy-4-methylthiazol-5-yl)ethyl phosphate => Thiamin monophosphate. 4-Amino-5-hydroxymethyl-2-methylpyrimidine diphosphate + 2-(2-Carboxy-4-methylthiazol-5-yl)ethyl phosphate <=> Thiamin monophosphate + Diphosphate + CO2 (R10712, EC 2.5.1.3). Catalysed by thiamine-phosphate pyrophosphorylase: Spirs_0759.
Thiamin monophosphate => Thiamine. Thiamin monophosphate + H2O <=> Thiamine + Orthophosphate (R02135, EC 3.1.3.1, 3.1.3.100). Catalysed by alkaline phosphatase: Spirs_4144; ribosome biogenesis GTPase / thiamine phosphate phosphatase: Spirs_2466, Spirs_3572.
Thiamine => Thiamin diphosphate. ATP + Thiamine <=> AMP + Thiamin diphosphate (R00619, EC 2.7.6.2). Catalysed by thiamine pyrophosphokinase: Spirs_1940.
Thiamin diphosphate => Thiamin monophosphate. Thiamin diphosphate + H2O <=> Thiamin monophosphate + Orthophosphate (R00615, EC 3.6.1.15, 3.6.1.-). Catalysed by nucleoside-triphosphatase: Spirs_1464; ribosome biogenesis GTPase / thiamine phosphate phosphatase: Spirs_2466, Spirs_3572.
Thiamin diphosphate => Thiamin triphosphate. Thiamin diphosphate + ADP <=> Thiamin triphosphate + AMP (R11319, EC 2.7.4.3). Catalysed by adenylate kinase: Spirs_1529.
D-Glyceraldehyde 3-phosphate + Pyruvate => 1-Deoxy-D-xylulose 5-phosphate. Pyruvate + D-Glyceraldehyde 3-phosphate <=> 1-Deoxy-D-xylulose 5-phosphate + CO2 (R05636, EC 2.2.1.7). Catalysed by 1-deoxy-D-xylulose-5-phosphate synthase: Spirs_2884.
[Enzyme]-cysteine + L-Cysteine => [Enzyme]-S-sulfanylcysteine. [Enzyme]-cysteine + L-Cysteine <=> [Enzyme]-S-sulfanylcysteine + L-Alanine (R07460, EC 2.8.1.7). Catalysed by cysteine desulfurase: Spirs_1900, Spirs_3170.

Modules complete in this genome:
Thiamine salvage pathway, HMP/HET => TMP (M00899)
